Organism: Mus musculus (translated from human by orthology)

Regulation collected from pathway and interaction resources:
Myc (Myc proto-oncogene protein) inhibits [this gene product] [SPIKE; PMID 17093053]
Ar (Androgen receptor) regulates transcription of [this gene product] [HTRIdb; PMID 20610535]
E2f4 (Transcription factor E2F4) regulates transcription of [this gene product] [HTRIdb; PMID 17531812]
Foxp3 (Forkhead box protein P3) regulates transcription of [this gene product] [HTRIdb; PMID 20554955]
Binding partners, no direction known: B3gnt8 [HINT, IntAct; PMID 18826941, 33961781]

Target: B3GNT2
Identifier: Q9Z222
Protein name: N-acetyllactosaminide beta-1,3-N-acetylglucosaminyltransferase 2